Organism: Hyphomonas jannaschiana VP2. Proteins placed by automatic annotation (unreviewed entries).

Member: 3-hydroxyacyl-CoA dehydrogenase (EC 1.1.1.35). Genes: HJA_10600 (A0A059FBP8)
  a (3S)-3-hydroxyacyl-CoA + NAD(+) = a 3-oxoacyl-CoA + NADH + H(+) [RHEA:22432]
Other members. Genes: HJA_09579 (A0A059FDB1), HJA_08077 (A0A059FF30)

Pathway: fatty acid beta-oxidation (lipid metabolism) in Hyphomonas jannaschiana VP2.
